Gut microbiome atlas model msp_1159: Glyoxylate and dicarboxylate metabolism
Organism: unclassified Collinsella (metagenomic species pangenome msp_1159)
6 reactions.
The model file names no subsystems; reactions are grouped by the subsystem or pathway that their identifiers have in BiGG, VMH, KEGG or MetaCyc, so a group may be only a fragment of its pathway.

reaction | equation | compartment | EC | gene rule | PMID
hydrogen-peroxide:hydrogen-peroxide oxidoreductase | 2 H2O2 => 2 H2O + O2 | cytosol | 1.11.1.6 | - | -
4-Hydroxy-2-oxoglutarate glyoxylate-lyase | 4-Hydroxy-2-oxoglutarate => Pyruvate + Glyoxalate | cytosol | 4.1.3.16, 4.1.1.3, 4.1.2.14 | - | -
Glycolate:NAD+ oxidoreductase | NADH + Glyoxalate + H+ => NAD + Glycolate | cytosol | 1.1.1.26, 1.1.1.29 | - | -
glycine synthase | NAD + Glycine + Tetrahydrofolate <=> NADH + CO2 + NH3 + 5-10-Methylenetetrahydrofolate | cytosol | 2.1.2.10 | - | -
Glycol:NAD+ oxidoreductase | NAD + 1,2-Ethanediol <=> NADH + H+ + Glycolaldehyde | cytosol | 1.1.1.77 | - | -
L-Glutamate:ferredoxin oxidoreductase (transaminating) | 2-Oxoglutarate + L-Glutamine + 2 H+ + 2 Reducedferredoxin => 2 L-Glutamate + 2 Oxidizedferredoxin | cytosol | 1.4.7.1 | - | -